A KEGG organism pathway
Organism: Microbacterium invictum (Prokaryotes > Bacteria > Actinomycetota > Microbacterium)
Projected from a reference pathway through KEGG orthologs, so not all of it need apply to this organism.

## Genes
T9R20_00070: peptidylprolyl isomerase [K03767; EC 5.2.1.8]

This pathway is Viral life cycle - HIV-1 - Microbacterium invictum.
KEGG pathway minv03250
Class: Genetic Information Processing > Information processing in viruses
